AGORA2 Cohnella laeviribosi DSM 21336: Reactions with no subsystem
Organism: Cohnella laeviribosi DSM 21336
19 reactions and 43 genes.

1. ATP synthase (four protons for one ATP), EC 3.6.3.14
   ADP [cytosol] + 4 proton [extracellular space] + hydrogenphosphate [cytosol] -> ATP [cytosol] + Water [cytosol] + 3 proton [cytosol]
   Genes: unknown genes and F560_RS0116350 and F560_RS0116355 and F560_RS0116360 and unknown gene and F560_RS0116365 and F560_RS0116345
   MetaNetX MNXR81785

2. cytochrome oxidase bd (ubiquinol-8: 2 protons), EC 1.10.3.14
   2 proton [cytosol] + 0.5 O2 [cytosol] + Ubiquinol-8 [cytosol] -> Water [cytosol] + 2 proton [extracellular space] + Ubiquinone-8 [cytosol]
   Genes: F560_RS0116605 or F560_RS0116595 or F560_RS0116590 or F560_RS0116600 or (F560_RS0105340 and F560_RS0105335) or (unknown gene and F560_RS0109610 and unknown genes and F560_RS0101315 and unknown gene)
   MetaNetX MNXR55178

3. menaquinol oxidase (7:2 protons), EC 1.10.3.12
   4 proton [cytosol] + Menaquinol 7 [cytosol] + 0.5 O2 [cytosol] -> Water [cytosol] + 4 proton [extracellular space] + Menaquinone 7 [cytosol]
   Genes: F560_RS0101330 and unknown gene and F560_RS0101325 and F560_RS0101320
   MetaNetX MNXR94323

4. Cytochrome-c reductase (menaquinol 7: 3 protons), EC 1.10.2.2
   2 Ferricytochrome c [cytosol] + proton [cytosol] + Menaquinol 7 [cytosol] <-> 2 Ferrocytochrome C [cytosol] + 3 proton [extracellular space] + Menaquinone 7 [cytosol]
   Genes: F560_RS0109230 and F560_RS0109235 and F560_RS0109225
   MetaNetX MNXR94321

5. cytochrome-c oxidase (2 protons), EC 1.9.3.1
   2 Ferrocytochrome C + 2 proton + 0.5 O2 -> 2 Ferricytochrome c + Water  (cytosol)
   Genes: F560_RS0110585 or F560_RS0110570 or F560_RS0110580 or F560_RS0110575
   MetaNetX MNXR68605

6. cytochrome-c oxidase (H+/e- = 2), EC 1.9.3.1
   2 Ferrocytochrome C [cytosol] + 6 proton [cytosol] + 0.5 O2 [cytosol] -> 2 Ferricytochrome c [cytosol] + Water [cytosol] + 4 proton [extracellular space]
   Genes: F560_RS0110570 and F560_RS0110585 and F560_RS0110575 and F560_RS0110580
   MetaNetX MNXR80471

7. FMNH2-dependent monooxygenase, EC 1.14.14.5
   Reduced FMN + Isethionic acid + O2 -> FMN + glycolaldehyde + Water + proton + Sulfite  (cytosol)
   Genes: F560_RS0119640 or F560_RS0119480 or F560_RS0110435
   MetaNetX MNXR82815

8. FMNH2-dependent monooxygenase (methanesulfonate), EC 1.14.14.34, 1.14.14.5, 1.14.14.
   Reduced FMN + methanesulfonate + O2 -> formaldehyde + FMN + Water + proton + Sulfite  (cytosol)
   Genes: F560_RS0119640 or F560_RS0119480 or F560_RS0110435
   MetaNetX MNXR82816

9. FMNH2-dependent monooxygenase (ethanesulfonate)
   ethanesulfonate + Reduced FMN + O2 -> Acetaldehyde + FMN + Water + proton + Sulfite  (cytosol)
   Genes: F560_RS0110435 or F560_RS0119480 or F560_RS0119640
   MetaNetX MNXR82817

10. FMNH2-dependent monooxygenase (butanesulfonate), EC 1.14.14.5
   butanesulfonate + Reduced FMN + O2 -> Butanal + FMN + Water + proton + Sulfite  (cytosol)
   Genes: F560_RS0119640 or F560_RS0110435 or F560_RS0119480
   MetaNetX MNXR82818

11. FMN-dependent monooxygenase (hexanesulfonate)
   Reduced FMN + hexanesulfonate + O2 -> FMN + Water + proton + hexanal + Sulfite  (cytosol)
   Genes: F560_RS0119640 or F560_RS0119480 or F560_RS0110435
   MetaNetX MNXR94327

12. FMNH2-dependent monooxygenase (sulfoacetate)
   Reduced FMN + O2 + sulfoacetate -> FMN + glyoxylate + Water + proton + Sulfite  (cytosol)
   Genes: F560_RS0119640 or F560_RS0110435 or F560_RS0119480
   MetaNetX MNXR82820

13. hydrogenase (ubiquinone-8: 2 protons), EC 1.12.99.6
   Hydrogen [cytosol] + 2 proton [cytosol] + Ubiquinone-8 [cytosol] -> 2 proton [extracellular space] + Ubiquinol-8 [cytosol]
   Genes: F560_RS0108855 and unknown genes and F560_RS0105340 and unknown genes
   MetaNetX MNXR69266

14. NADH dehydrogenase (ubiquinone-8 ), EC 1.6.5.3
   proton + Nicotinamide adenine dinucleotide - reduced + Ubiquinone-8 -> Nicotinamide adenine dinucleotide + Ubiquinol-8  (cytosol)
   Genes: (F560_RS0121285 or F560_RS0119050 or F560_RS0109800 or F560_RS0109765) or F560_RS0118230
   MetaNetX MNXR83430

15. NADH dehydrogenase (ubiquinone-8 & 3.5 protons), EC 1.6.5.3
   4.5 proton [cytosol] + Nicotinamide adenine dinucleotide - reduced [cytosol] + Ubiquinone-8 [cytosol] -> 3.5 proton [extracellular space] + Nicotinamide adenine dinucleotide [cytosol] + Ubiquinol-8 [cytosol]
   Genes: F560_RS0116290 and unknown gene and F560_RS0116330 and unknown gene and F560_RS0116300 and F560_RS0116295 and F560_RS0116320 and F560_RS0116305 and F560_RS0116325 and unknown gene and F560_RS0116315 and F560_RS0116310 and F560_RS0116285 and F560_RS0116335
   MetaNetX MNXR83431

16. NADH dehydrogenase (demethylmenaquinone-8 & 0 protons), EC 1.6.5.3
   2-Demethylmenaquinone 8 + proton + Nicotinamide adenine dinucleotide - reduced -> 2-Demethylmenaquinol 8 + Nicotinamide adenine dinucleotide  (cytosol)
   Genes: (F560_RS0121285 or F560_RS0119050 or F560_RS0109800 or F560_RS0109765) or F560_RS0118230
   MetaNetX MNXR26765

17. cytochrome oxidase bd (menaquinol-8: 2 protons), EC 1.10.3.12
   2 proton [cytosol] + Menaquinol 8 [cytosol] + 0.5 O2 [cytosol] -> Water [cytosol] + 2 proton [extracellular space] + Menaquinone 8 [cytosol]
   Genes: F560_RS0116605 or F560_RS0105340 or F560_RS0116595 or F560_RS0105335 or F560_RS0109610 or F560_RS0116590 or F560_RS0116600
   MetaNetX MNXR68616

18. NADH dehydrogenase (menaquinone-8 & 0 protons), EC 1.6.5.3
   proton + Menaquinone 8 + Nicotinamide adenine dinucleotide - reduced -> Menaquinol 8 + Nicotinamide adenine dinucleotide  (cytosol)
   Genes: (F560_RS0109765 or F560_RS0121285 or F560_RS0119050 or F560_RS0109800) or F560_RS0118230
   MetaNetX MNXR83428

19. bio1
   0.0030965 10-Formyltetrahydrofolate + 0.0030965 2-Demethylmenaquinone 8 + 0.0030965 5-Methyltetrahydrofolate + 0.0030965 acyl carrier protein + 0.025011 Peptidoglycan polymer (n subunits) + 0.0030965 Adenosylcobalamin + 0.42793 L-alanine + 0.0030965 S-Adenosyl-L-methionine + 0.2467 L-arginine + 0.20083 L-asparagine + 0.20083 L-aspartate + 40.1102 ATP + 0.0030965 calcium(2+) + 0.0030965 Chloride + 0.010648 cardiolipin (tetraoctadecanoyl, n-C18:0) + 0.010648 cardiolipin (14-methyl-hexadecanoyl, anteiso-C17) + 0.010648 cardiolipin (15-methyl-hexadecanoyl, iso-C17) + 0.0030965 Coenzyme A + 0.0030965 Co2+ + 0.084104 CTP + 0.0030965 Cu2+ + 0.076147 L-cysteine + 0.013681 dATP + 0.018358 dCTP + 0.018358 dGTP + DNA replication + 0.013681 dTTP + 0.0030965 Flavin adenine dinucleotide oxidized + 0.0030965 Fe2+ + 0.0030965 Fe3+ + 0.21909 L-glutamine + 0.21909 L-glutamate + 0.50987 Glycine + 0.001806 glycerol teichoic acid (n=45), linked, unsubstituted + 0.001806 glycerol teichoic acid (n=45), linked, D-ala substituted + 0.001806 glycerol teichoic acid (n=45), linked, glucose substituted + 0.0030965 Reduced glutathione + 0.13541 GTP + 35.5403 Water + 0.079264 L-histidine + 0.2418 L-isoleucine + 0.0030965 potassium + 0.37539 L-leucine + 0.28544 L-lysine + 0.1278 L-methionine + 0.0030965 magnesium + 0.0030965 Mn2+ + 0.0030965 Menaquinone 8 + 0.0030965 Nicotinamide adenine dinucleotide + 0.0030965 Nicotinamide adenine dinucleotide phosphate + 0.010648 phosphatidylethanolamine (dioctadecanoyl, n-C18:0) + 0.010648 Phosphatidylethanolamine (14-methyl-hexadecanoyl, anteiso-C17) + 0.010648 Phosphatidylethanolamine (15-methyl-hexadecanoyl, iso-C17) + 0.010648 Phosphatidylglycerol (dioctadecanoyl, n-C18:0) + 0.010648 Phosphatidylglycerol (14-methyl-hexadecanoyl, anteiso-C17) + 0.010648 Phosphatidylglycerol (15-methyl-hexadecanoyl, iso-C17) + 0.15452 L-phenylalanine + 0.0030965 Protoheme + 0.18435 L-proline + Protein biosynthesis + 0.0030965 Putrescine + 0.0030965 Pyridoxal 5-phosphate + 0.0030965 Ubiquinone-8 + 0.0030965 Riboflavin + RNA transcription + 0.17946 L-serine + 0.0030965 Siroheme + 0.0030965 sulfate + 0.0030965 Spermidine + 0.001885 minor teichoic acid (acetylgalactosamine glucose phosphate, n=30) + 0.0030965 5,6,7,8-Tetrahydrofolate + 0.0030965 Thiamine diphosphate + 0.21107 L-threonine + 0.047202 L-tryptophan + 0.12068 L-tyrosine + 0.025011 Undecaprenyl diphosphate + 0.090832 UTP + 0.35223 L-valine + 0.0030965 Zinc -> 0.025011 Peptidoglycan polymer (n-1 subunits) + 40 ADP + 0.0030965 apoprotein + Produced biomass + 0.0030965 Cobinamide + 0.0030965 5,6-Dimethylbenzimidazole + 40 proton + 39.9969 hydrogenphosphate + 0.4846 Diphosphate  (cytosol)